Organism: Arabidopsis thaliana
Source: MapMan bin assignment (Mercator4 X4, Ensembl Plants 39)

Genes assigned to this bin (1):
- AT2G31790 (UDP-Glycosyltransferase superfamily protein)

MapMan bin: Secondary metabolism > nitrogen-containing secondary compounds > glucosinolates > glucosinolate synthesis > aliphatic core structure > S-glycosyl transferase
Identifier: 9.3.3.1.5.4
Parent bin: Secondary metabolism > nitrogen-containing secondary compounds > glucosinolates > glucosinolate synthesis > aliphatic core structure
